Glycerolipid metabolism - Uncultured Sphingopyxis sp. UC10
KEGG pathway sphu00561
Organism: Uncultured Sphingopyxis sp. UC10 (Prokaryotes > Bacteria > Alphaproteobacteria > Sphingopyxis)
Genes are placed on KEGG's reference pathway by orthology. The organism may not use every step.
Class: Metabolism > Lipid metabolism

Acylglycerol degradation (module M00098, complete in this genome)
Step 1: Triacylglycerol => 1,2-Diacyl-sn-glycerol. Triacylglycerol + H2O <=> 1,2-Diacyl-sn-glycerol + Fatty acid (R02250, EC 3.1.1.3). Catalysed by TAG lipase / steryl ester hydrolase / phospholipase A2 / LPA acyltransferase: SPPYR_0368.
Step 2: 1,2-Diacyl-sn-glycerol => 1-Acylglycerol. 1,2-Diacyl-sn-glycerol + H2O <=> 1-Acylglycerol + Fatty acid (R02687, EC 3.1.1.3). Catalysed by TAG lipase / steryl ester hydrolase / phospholipase A2 / LPA acyltransferase: SPPYR_0368.
Step 3: 1-Acylglycerol => Glycerol. 1-Acylglycerol + H2O <=> Glycerol + Fatty acid (R01351, EC 3.1.1.23). Catalysed by acylglycerol lipase: SPPYR_0369.

Further reactions
- sn-Glycerol 3-phosphate => 1-Acyl-sn-glycerol 3-phosphate. sn-Glycerol 3-phosphate + Acyl-CoA <=> 1-Acyl-sn-glycerol 3-phosphate + CoA (R00851, EC 2.3.1.15). Catalysed by glycerol-3-phosphate O-acyltransferase: SPPYR_0366.
- 1-Acyl-sn-glycerol 3-phosphate => Phosphatidate. Phosphatidate + CoA <=> 1-Acyl-sn-glycerol 3-phosphate + Acyl-CoA (R02241, EC 2.3.1.51). Catalysed by 1-acyl-sn-glycerol-3-phosphate acyltransferase: SPPYR_3590; TAG lipase / steryl ester hydrolase / phospholipase A2 / LPA acyltransferase: SPPYR_0368.
- 1,2-Diacyl-sn-glycerol => Triacylglycerol. Triacylglycerol + CoA <=> 1,2-Diacyl-sn-glycerol + Acyl-CoA (R02251, EC 2.3.1.20). Catalysed by wax synthase / diacylglycerol O-acyltransferase: SPPYR_0239, SPPYR_0367.
- Glycerol => sn-Glycerol 3-phosphate. ATP + Glycerol <=> ADP + sn-Glycerol 3-phosphate (R00847, EC 2.7.1.30). Catalysed by glycerol kinase: glpK (SPPYR_0839).
- Acyl phosphate + sn-Glycerol 3-phosphate => 1-Acyl-sn-glycerol 3-phosphate. Acyl phosphate + sn-Glycerol 3-phosphate <=> 1-Acyl-sn-glycerol 3-phosphate + Orthophosphate (R12241, EC 2.3.1.275). Catalysed by acyl phosphate:glycerol-3-phosphate acyltransferase: plsY (SPPYR_1871).
- Digalactosyl-diacylglycerol => 1,2-Diacyl-3-beta-D-galactosyl-sn-glycerol. Digalactosyl-diacylglycerol + H2O <=> 1,2-Diacyl-3-beta-D-galactosyl-sn-glycerol + D-Galactose (R04470, EC 3.2.1.22). Catalysed by alpha-galactosidase: SPPYR_0566.
- 1,2-Diacyl-sn-glycerol => 1,2-Diacyl-3-alpha-D-glucosyl-sn-glycerol. UDP-glucose + 1,2-Diacyl-sn-glycerol <=> UDP + 1,2-Diacyl-3-alpha-D-glucosyl-sn-glycerol (R10850, EC 2.4.1.337). Catalysed by 1,2-diacylglycerol 3-alpha-glucosyltransferase/glucuronosyltransferase: SPPYR_2605.
- D-Glyceraldehyde <=> D-Glycerate. D-Glyceraldehyde + NAD+ + H2O <=> D-Glycerate + NADH + H+ (R01752, EC 1.2.1.3). Catalysed by aldehyde dehydrogenase (NAD+): SPPYR_0179, alh (SPPYR_1284).
- Acyl-[acyl-carrier protein] => Acyl phosphate. Acyl-[acyl-carrier protein] + Orthophosphate <=> Acyl phosphate + Acyl-carrier protein (R12240, EC 2.3.1.274). Catalysed by phosphate acyltransferase: plsX (SPPYR_2322).

Modules complete in this genome
- Acylglycerol degradation (M00098)
